Osmoregulated periplasmic glucan (OPG) biosynthesis in Escherichia coli O83:H1 str. NRG 857C

Class: Glycan metabolism. Proteins placed by automatic annotation (unreviewed entries).

Other members. Genes: mdoH (NRG857_05060, A0A0H3EFZ9), mdoD (NRG857_07040, A0A0H3EGQ9), mdoC (NRG857_05050, A0A0H3EHE2), mdoG (NRG857_05055, A0A0H3EI67), mdoB (NRG857_22040, A0A0H3ER33)
